Organism: Schrenkiella parvula
Source: MapMan bin assignment (PLAZA 5.0)

Genes assigned to this bin (3):
- Sp4g16540
- Sp7g17720
- Sp1g27800

MapMan bin: RNA biosynthesis > RNA polymerase II-dependent transcription > transcription elongation > SPT6-IWS1 transcription elongation complex > component IWS1
Identifier: 15.3.5.4.2
Parent bin: RNA biosynthesis > RNA polymerase II-dependent transcription > transcription elongation > SPT6-IWS1 transcription elongation complex
